Tetrahydrofolate interconversion in Xenopus laevis

Class: One-carbon metabolism. Proteins placed by automatic annotation (unreviewed entries).

Member: glycine hydroxymethyltransferase (EC 2.1.2.1). Genes: shmt2.L (Q6AXB3), shmt1.L (Q8AVC0), shmt2.S (A0A1L8H9S2)
  (6R)-5,10-methylene-5,6,7,8-tetrahydrofolate + glycine + H2O = (6S)-5,6,7,8-tetrahydrofolate + L-serine [RHEA:15481]
Member: methylenetetrahydrofolate reductase (NADPH) (EC 1.5.1.53); methylenetetrahydrofolate reductase [NAD(P)H] (EC 1.5.1.20). Genes: mthfr.L (Q7ZWU2), mthfr.S (A0A1L8FFK7)
  (6S)-5-methyl-5,6,7,8-tetrahydrofolate + NADP(+) = (6R)-5,10-methylene-5,6,7,8-tetrahydrofolate + NADPH + H(+) [RHEA:19817]
Member: formate--tetrahydrofolate ligase (EC 6.3.4.3). Genes: mthfd1l.L (A0A1L8G7L9)
  (6S)-5,6,7,8-tetrahydrofolate + formate + ATP = (6R)-10-formyltetrahydrofolate + ADP + phosphate [RHEA:20221]
Member: methenyltetrahydrofolate cyclohydrolase (EC 3.5.4.9); formate--tetrahydrofolate ligase (EC 6.3.4.3). Genes: mthfd1.L (Q7ZXF4)
  (6R)-5,10-methenyltetrahydrofolate + H2O = (6R)-10-formyltetrahydrofolate + H(+) [RHEA:23700]
  (6S)-5,6,7,8-tetrahydrofolate + formate + ATP = (6R)-10-formyltetrahydrofolate + ADP + phosphate [RHEA:20221]
Other members. Genes: mthfr.L (A0A8J0PPM0), shmt1.L (A0A8J0PQ24), mthfd1.L (A0A8J0PQX0), shmt2.L (A0A8J0Q014)
